# Chloroalkane and chloroalkene degradation - Xanthomonas indica
KEGG pathway xin00625
Organism: Xanthomonas indica (Prokaryotes > Bacteria > other Gammaproteobacteria > Xanthomonas)
Projected from a reference pathway through KEGG orthologs, so not all of it need apply to this organism.
Only part of this genome's gene assignments is listed here.
Class: Metabolism > Xenobiotics biodegradation and metabolism

[Reactions]
trans-3-Chloro-2-propene-1-ol => trans-3-Chloroallyl aldehyde. trans-3-Chloro-2-propene-1-ol + NAD+ <=> trans-3-Chloroallyl aldehyde + NADH + H+ (R05233, EC 1.1.1.1). Catalysed by S-(hydroxymethyl)glutathione dehydrogenase / alcohol dehydrogenase: Q7W82_19235; alcohol dehydrogenase, propanol-preferring: adhP (Q7W82_02945).
cis-3-Chloro-2-propene-1-ol => cis-3-Chloroallyl aldehyde. cis-3-Chloro-2-propene-1-ol + NAD+ <=> cis-3-Chloroallyl aldehyde + NADH + H+ (R05234, EC 1.1.1.1). Catalysed by S-(hydroxymethyl)glutathione dehydrogenase / alcohol dehydrogenase: Q7W82_19235; alcohol dehydrogenase, propanol-preferring: adhP.
